Minicystis-rosea (paromita98/RECONSTRUCTION-OF-GENOME-SCALE-METABOLIC-MODEL): 2,4,5-trichlorophenoxyacetate degradation
Organism: Minicystis rosea
5 reactions and 7 genes.

- O2 + Hydroxyquinol -> 2 H+ + Maleylacetate in the cytosol. Benzene-1,2,4-triol:oxygen 1,2-oxidoreductase (decyclizing) (EC 1.13.11.37), no gene assigned.
- H+ + NADH + Maleylacetate -> NAD + 3-Oxoadipate in the cytosol. 3-oxoadipate:NAD+ oxidoreductase (EC 1.3.1.32), encoded by NZ_CP016211_1_13020387_13018873 or NZ_CP016211_1_14442494_14441388 or NZ_CP016211_1_15299171_15297720 or NZ_CP016211_1_15517313_15515907 or NZ_CP016211_1_2927564_2926212 or NZ_CP016211_1_3965254_3966495 or NZ_CP016211_1_6728941_6727532.
- H+ + NADPH + Maleylacetate -> NADP + 3-Oxoadipate in the cytosol. 3-oxoadipate:NADP+ oxidoreductase (EC 1.3.1.32), encoded by NZ_CP016211_1_13020387_13018873 or NZ_CP016211_1_14442494_14441388 or NZ_CP016211_1_15299171_15297720 or NZ_CP016211_1_15517313_15515907 or NZ_CP016211_1_2927564_2926212 or NZ_CP016211_1_3965254_3966495 or NZ_CP016211_1_6728941_6727532.
- O2 + Hydroxyquinol -> 2 H+ + 3-Hydroxy-cis,cis-muconate in the cytosol. Benzene-1,2,4-triol:oxygen 1,2-oxidoreductase (decyclizing) (EC 1.13.11.37), no gene assigned.
- H+ + NADH + 5-Methylmaleylacetate -> NAD + 2-Methyl-3-oxoadipate in the cytosol. maleylacetate reductase (EC 1.3.1.32), encoded by NZ_CP016211_1_13020387_13018873 or NZ_CP016211_1_14442494_14441388 or NZ_CP016211_1_15299171_15297720 or NZ_CP016211_1_15517313_15515907 or NZ_CP016211_1_2927564_2926212 or NZ_CP016211_1_3965254_3966495 or NZ_CP016211_1_6728941_6727532.

Genes: NZ_CP016211_1_13020387_13018873, NZ_CP016211_1_14442494_14441388, NZ_CP016211_1_15299171_15297720, NZ_CP016211_1_15517313_15515907, NZ_CP016211_1_2927564_2926212, NZ_CP016211_1_3965254_3966495, NZ_CP016211_1_6728941_6727532